DUMP biosynthesis in Enorma shizhengliae

Class: Pyrimidine metabolism. Proteins placed by automatic annotation (unreviewed entries).

Sub-pathway: dUMP from dCTP (dUTP route)
Step 2 of 2: dUTP diphosphatase (EC 3.6.1.23). Genes: dut (GJE22_07470, A0A7K0G9B3)
  dUTP + H2O = dUMP + diphosphate + H(+) [RHEA:10248]
